One subsystem of 1816693.3 (emmamglass/ProbioticsAndWomensHealth), a genome-scale metabolic model of Bacillus massiliglaciei: 7 reactions and 9 genes.
The model file names no subsystems; reactions are grouped by the subsystem or pathway that their identifiers have in BiGG, VMH, KEGG or MetaCyc, so a group may be only a fragment of its pathway.
The model names genes by KEGG entries, such as pbut:DTO10_09690. These are probably homologs, not this organism's own genes.

reaction | equation | compartment | EC | gene rule | PMID
Sucrose Alpha-Glucohydrolase | Sucrose + H2O <-> D-Fructose + ALPHA-D-GLUCOSE | cytosol | 3.2.1.10, 3.2.1.20, 3.2.1.26 | pbut:DTO10_09690 or bwh:A9C19_14300 or pbut:DTO10_18505 or dco:SAMEA4475696_1400 | -
4-epimerase | UDP-glucose <-> UDP-galactose | cytosol | 5.1.3.2 | bsm:BSM4216_0906 or gka:GK3296 or pjd:Pjdr2_4167 | -
D-Galactonate hydro-lyase | D-Galactonate -> 2-Dehydro-3-deoxy-D-galactonate + H2O | cytosol | 4.2.1.6 | bmq:BMQ_3632 | -
CTP:D-Tagatose 6-phosphate 1-phosphotransferase | D-Tagatose 6-phosphate + CTP <-> D-Tagatose 1,6-biphosphate + H+ + CDP | cytosol | 2.7.1.11 | bsj:UP17_18195 | -
ITP:D-Tagatose 6-phosphate 1-phosphotransferase | ITP + D-Tagatose 6-phosphate <-> H+ + IDP + D-Tagatose 1,6-biphosphate | cytosol | 2.7.1.11 | bsj:UP17_18195 | -
UTP:D-Tagatose 6-phosphate 1-phosphotransferase | UTP + D-Tagatose 6-phosphate <-> UDP + H+ + D-Tagatose 1,6-biphosphate | cytosol | 2.7.1.11 | bsj:UP17_18195 | -
ATP:D-tagatose-6-phosphate 1-phosphotransferase | ATP + D-Tagatose 6-phosphate <-> ADP + H+ + D-Tagatose 1,6-biphosphate | cytosol | 2.7.1.11, 2.7.1.144, 2.7.1.56 | bsj:UP17_18195 | -

Genes: pbut:DTO10_09690, bwh:A9C19_14300, pbut:DTO10_18505, dco:SAMEA4475696_1400, bsm:BSM4216_0906, gka:GK3296, pjd:Pjdr2_4167, bmq:BMQ_3632, bsj:UP17_18195

Subsystem: Galactose metabolism